Protein biosynthesis > translation initiation > Pre-Initiation Complex (PIC) module > eIF3 mRNA-to-PIC binding complex > component eIF3h
Saccharum spontaneum, MapMan bin assignment (PLAZA 5.0)

Identifier: 17.4.1.3.8
Parent bin: Protein biosynthesis > translation initiation > Pre-Initiation Complex (PIC) module > eIF3 mRNA-to-PIC binding complex

Genes assigned to this bin (5):
- Sspon.05G0013180-1A
- Sspon.05G0013180-2D
- Sspon.05G0013190-1A
- Sspon.05G0013190-2B
- Sspon.05G0033670-1C
